A KEGG organism pathway
Organism: Streptomyces fungicidicus (Prokaryotes > Bacteria > Actinomycetota > Streptomyces)
Genes are placed on KEGG's reference pathway by orthology. The organism may not use every step.

Reaction sequence 1
1. alpha-D-Glucose => alpha-D-Glucose 6-phosphate. ATP + alpha-D-Glucose <=> ADP + alpha-D-Glucose 6-phosphate (R01786, EC 2.7.1.2). Catalysed by glucokinase: CNQ36_04225, CNQ36_09480, CNQ36_15625, CNQ36_26770, CNQ36_27075. Alternatively: Polyphosphate + alpha-D-Glucose <=> Polyphosphate + alpha-D-Glucose 6-phosphate (R02189, EC 2.7.1.63). Catalysed by polyphosphate glucokinase: CNQ36_22980.
2. alpha-D-Glucose 6-phosphate <=> D-Fructose 6-phosphate (R13199, EC 5.3.1.9). Catalysed by glucose-6-phosphate isomerase: CNQ36_30560, CNQ36_08480.
3. D-Fructose 6-phosphate => D-Fructose 1,6-bisphosphate. ATP + D-Fructose 6-phosphate <=> ADP + D-Fructose 1,6-bisphosphate (R00756, EC 2.7.1.11). Catalysed by ATP-dependent phosphofructokinase / diphosphate-dependent phosphofructokinase: CNQ36_04715, CNQ36_24730.
4. D-Fructose 1,6-bisphosphate <=> Glycerone phosphate + D-Glyceraldehyde 3-phosphate (R01068, EC 4.1.2.13). Catalysed by fructose-bisphosphate aldolase, class II: CNQ36_03960, CNQ36_18625.
5. Glycerone phosphate <=> D-Glyceraldehyde 3-phosphate. D-Glyceraldehyde 3-phosphate <=> Glycerone phosphate (R01015, EC 5.3.1.1). Catalysed by triosephosphate isomerase (TIM): CNQ36_08495, CNQ36_25905.
6. D-Glyceraldehyde 3-phosphate <=> 3-Phospho-D-glyceroyl phosphate. D-Glyceraldehyde 3-phosphate + Orthophosphate + NAD+ <=> 3-Phospho-D-glyceroyl phosphate + NADH + H+ (R01061, EC 1.2.1.12). Catalysed by glyceraldehyde 3-phosphate dehydrogenase (phosphorylating): CNQ36_31235, gap (CNQ36_33535), gap (CNQ36_08505).
7. 3-Phospho-D-glyceroyl phosphate <=> 3-Phospho-D-glycerate. ATP + 3-Phospho-D-glycerate <=> ADP + 3-Phospho-D-glyceroyl phosphate (R01512, EC 2.7.2.3). Catalysed by phosphoglycerate kinase: pgk (CNQ36_08500).
8. 3-Phospho-D-glycerate <=> 2-Phospho-D-glycerate. 2-Phospho-D-glycerate <=> 3-Phospho-D-glycerate (R01518, EC 5.4.2.11). Catalysed by 2,3-bisphosphoglycerate-dependent phosphoglycerate mutase: CNQ36_15795.
9. 2-Phospho-D-glycerate <=> Phosphoenolpyruvate. 2-Phospho-D-glycerate <=> Phosphoenolpyruvate + H2O (R00658, EC 4.2.1.11). Catalysed by enolase 1/2/3: CNQ36_14145.
10. Phosphoenolpyruvate => Pyruvate. ATP + Pyruvate <=> ADP + Phosphoenolpyruvate (R00200, EC 2.7.1.40). Catalysed by pyruvate kinase: pyk (CNQ36_08900), pyk (CNQ36_24715).

Reaction sequence 2
1. Oxaloacetate => Phosphoenolpyruvate. GTP + Oxaloacetate <=> GDP + Phosphoenolpyruvate + CO2 (R00431, EC 4.1.1.32). Catalysed by phosphoenolpyruvate carboxykinase (GTP): CNQ36_22430. Alternatively: ITP + Oxaloacetate <=> IDP + Phosphoenolpyruvate + CO2 (R00726, EC 4.1.1.32). Catalysed by phosphoenolpyruvate carboxykinase (GTP): CNQ36_22430.
2. Phosphoenolpyruvate <=> 2-Phospho-D-glycerate. Reaction R00658 (CNQ36_14145), as in step 9 of reaction sequence 1.
3. 2-Phospho-D-glycerate <=> 3-Phospho-D-glycerate. Reaction R01518 (CNQ36_15795), as in step 8 of reaction sequence 1.
4. 3-Phospho-D-glycerate <=> 3-Phospho-D-glyceroyl phosphate. Reaction R01512 (pgk), as in step 7 of reaction sequence 1.
5. 3-Phospho-D-glyceroyl phosphate <=> D-Glyceraldehyde 3-phosphate. Reaction R01061 (CNQ36_31235, gap), as in step 6 of reaction sequence 1.
6. D-Glyceraldehyde 3-phosphate <=> Glycerone phosphate. Reaction R01015 (CNQ36_08495, CNQ36_25905), as in step 5 of reaction sequence 1.
7. Glycerone phosphate + D-Glyceraldehyde 3-phosphate <=> D-Fructose 1,6-bisphosphate. Reaction R01068 (CNQ36_03960, CNQ36_18625), as in step 4 of reaction sequence 1.
8. D-Fructose 1,6-bisphosphate => D-Fructose 6-phosphate. D-Fructose 1,6-bisphosphate + H2O <=> D-Fructose 6-phosphate + Orthophosphate (R00762, EC 3.1.3.11). Catalysed by fructose-1,6-bisphosphatase II: glpX (CNQ36_22950).

Reaction sequence 3
1. Pyruvate + Thiamin diphosphate => 2-(alpha-Hydroxyethyl)thiamine diphosphate. Pyruvate + Thiamin diphosphate <=> 2-(alpha-Hydroxyethyl)thiamine diphosphate + CO2 (R00014, EC 1.2.4.1). Catalysed by pyruvate dehydrogenase E1 component subunit alpha: pdhA (CNQ36_31545); pyruvate dehydrogenase E1 component subunit beta: CNQ36_31540; pyruvate dehydrogenase E1 component: aceE (CNQ36_09740), aceE (CNQ36_10800).
2. 2-(alpha-Hydroxyethyl)thiamine diphosphate + Enzyme N6-(lipoyl)lysine <=> [Dihydrolipoyllysine-residue acetyltransferase] S-acetyldihydrolipoyllysine + Thiamin diphosphate (R03270, EC 1.2.4.1). Catalysed by pyruvate dehydrogenase E1 component subunit alpha: pdhA; pyruvate dehydrogenase E1 component subunit beta: CNQ36_31540; pyruvate dehydrogenase E1 component: aceE.
3. [Dihydrolipoyllysine-residue acetyltransferase] S-acetyldihydrolipoyllysine <=> Acetyl-CoA + Enzyme N6-(dihydrolipoyl)lysine. Acetyl-CoA + Enzyme N6-(dihydrolipoyl)lysine <=> CoA + [Dihydrolipoyllysine-residue acetyltransferase] S-acetyldihydrolipoyllysine (R02569, EC 2.3.1.12). Catalysed by pyruvate dehydrogenase E2 component (dihydrolipoyllysine-residue acetyltransferase): CNQ36_31535, sucB (CNQ36_09730).
* Alternative to steps 1-3: Pyruvate => Acetyl-CoA. Pyruvate + CoA + NAD+ <=> Acetyl-CoA + CO2 + NADH + H+ (R00209, EC 1.2.1.104). Catalysed by pyruvate dehydrogenase E1 component subunit alpha: pdhA; pyruvate dehydrogenase E1 component subunit beta: CNQ36_31540; pyruvate dehydrogenase E1 component: aceE; dihydrolipoyl dehydrogenase: lpdA (CNQ36_09725); pyruvate dehydrogenase E2 component (dihydrolipoyllysine-residue acetyltransferase): CNQ36_31535, sucB. Alternatively: 2 Reduced ferredoxin + Acetyl-CoA + CO2 + 2 H+ <=> 2 Oxidized ferredoxin + Pyruvate + CoA (R01196, EC 1.2.7.11). Catalysed by 2-oxoglutarate/2-oxoacid ferredoxin oxidoreductase subunit alpha: CNQ36_20665, CNQ36_29730; 2-oxoglutarate/2-oxoacid ferredoxin oxidoreductase subunit beta: CNQ36_20660, CNQ36_29725.
4. Enzyme N6-(dihydrolipoyl)lysine <=> Enzyme N6-(lipoyl)lysine. Enzyme N6-(dihydrolipoyl)lysine + NAD+ <=> Enzyme N6-(lipoyl)lysine + NADH + H+ (R07618, EC 1.8.1.4). Catalysed by dihydrolipoyl dehydrogenase: lpdA.

Further reactions
* alpha-D-Glucose <=> beta-D-Glucose (R01602, EC 5.1.3.3). Catalysed by aldose 1-epimerase: CNQ36_10905, CNQ36_10975, CNQ36_18615.
* beta-D-Glucose => beta-D-Glucose 6-phosphate. ATP + beta-D-Glucose <=> ADP + beta-D-Glucose 6-phosphate (R01600, EC 2.7.1.2). Catalysed by glucokinase: CNQ36_04225, CNQ36_09480, CNQ36_15625, CNQ36_26770, CNQ36_27075.
* beta-D-Glucose => beta-D-Glucose 6-phosphate. Polyphosphate + beta-D-Glucose <=> Polyphosphate + beta-D-Glucose 6-phosphate (R02187, EC 2.7.1.63). Catalysed by polyphosphate glucokinase: CNQ36_22980.
* alpha-D-Glucose 6-phosphate <=> beta-D-Glucose 6-phosphate (R02739, EC 5.3.1.9). Catalysed by glucose-6-phosphate isomerase: CNQ36_30560, CNQ36_08480.
* alpha-D-Glucose 6-phosphate <=> beta-D-Fructose 6-phosphate (R02740, EC 5.3.1.9). Catalysed by glucose-6-phosphate isomerase: CNQ36_30560, CNQ36_08480.
* D-Fructose 6-phosphate <=> D-Fructose 1,6-bisphosphate. Diphosphate + D-Fructose 6-phosphate <=> Orthophosphate + D-Fructose 1,6-bisphosphate (R00764, EC 2.7.1.90). Catalysed by ATP-dependent phosphofructokinase / diphosphate-dependent phosphofructokinase: CNQ36_04715, CNQ36_24730.
* Pyruvate <=> Phosphoenolpyruvate. ATP + Pyruvate + Orthophosphate <=> AMP + Phosphoenolpyruvate + Diphosphate (R00206, EC 2.7.9.1). Catalysed by pyruvate, orthophosphate dikinase: CNQ36_31600, CNQ36_11325.
* Acetate => Acetyl-CoA. ATP + Acetate + CoA <=> AMP + Diphosphate + Acetyl-CoA (R00235, EC 6.2.1.1). Catalysed by acetyl-CoA synthetase: CNQ36_31550, acs (CNQ36_19175), CNQ36_26500.
* Acetaldehyde <=> Acetate. Acetaldehyde + NAD+ + H2O <=> Acetate + NADH + H+ (R00710, EC 1.2.1.3). Catalysed by aldehyde dehydrogenase (NAD+): CNQ36_07215, CNQ36_19360, CNQ36_22155.
* Acetaldehyde <=> Acetate. Acetaldehyde + NADP+ + H2O <=> Acetate + NADPH + H+ (R00711, EC 1.2.1.-). Catalysed by aldehyde dehydrogenase: CNQ36_01390.
* Ethanol <=> Acetaldehyde. Ethanol + NADP+ <=> Acetaldehyde + NADPH + H+ (R00746, EC 1.1.1.2). Catalysed by alcohol dehydrogenase (NADP+): CNQ36_22290.
* Ethanol <=> Acetaldehyde. Ethanol + NAD+ <=> Acetaldehyde + NADH + H+ (R00754, EC 1.1.1.1). Catalysed by S-(hydroxymethyl)glutathione dehydrogenase / alcohol dehydrogenase: CNQ36_07210; alcohol dehydrogenase, propanol-preferring: CNQ36_01275, CNQ36_14865.
* D-Glucose 1-phosphate <=> alpha-D-Glucose 6-phosphate (R00959, EC 5.4.2.2). Catalysed by phosphoglucomutase: CNQ36_32660.
* D-Glucose => alpha-D-Glucose 6-phosphate. Protein N(pi)-phospho-L-histidine + D-Glucose <=> Protein histidine + alpha-D-Glucose 6-phosphate (R02738, EC 2.7.1.199). Catalysed by sugar PTS system EIIA component: CNQ36_05510.
* Salicin => Salicin 6-phosphate. Protein N(pi)-phospho-L-histidine + Salicin <=> Protein histidine + Salicin 6-phosphate (R04394, EC 2.7.1.-). Catalysed by sugar PTS system EIIA component: CNQ36_05510.
* Salicin 6-phosphate => beta-D-Glucose 6-phosphate. Salicin 6-phosphate + H2O <=> Salicyl alcohol + beta-D-Glucose 6-phosphate (R05134, EC 3.2.1.86). Catalysed by 6-phospho-beta-glucosidase: CNQ36_30600, CNQ36_12130.
* Arbutin => Arbutin 6-phosphate. Protein N(pi)-phospho-L-histidine + Arbutin <=> Protein histidine + Arbutin 6-phosphate (R05132, EC 2.7.1.-). Catalysed by sugar PTS system EIIA component: CNQ36_05510.
* Arbutin 6-phosphate => beta-D-Glucose 6-phosphate. Arbutin 6-phosphate + H2O <=> Hydroquinone + beta-D-Glucose 6-phosphate (R05133, EC 3.2.1.86). Catalysed by 6-phospho-beta-glucosidase: CNQ36_30600, CNQ36_12130.

Compounds on the reference map, across all species
Pyruvate; Acetyl-CoA; D-Glucose; Acetate; Oxaloacetate; Thiamin diphosphate; Phosphoenolpyruvate; Acetaldehyde; D-Fructose 6-phosphate; D-Glucose 1-phosphate; Glycerone phosphate; D-Glyceraldehyde 3-phosphate; (S)-Lactate; 3-Phospho-D-glycerate; beta-D-Glucose; 3-Phospho-D-glyceroyl phosphate; alpha-D-Glucose; D-Fructose 1,6-bisphosphate; Ethanol; 2-Phospho-D-glycerate; alpha-D-Glucose 6-phosphate; 2,3-Bisphospho-D-glycerate; beta-D-Glucose 6-phosphate; Salicin; 2-(alpha-Hydroxyethyl)thiamine diphosphate; Arbutin; Arbutin 6-phosphate; Salicin 6-phosphate; Enzyme N6-(lipoyl)lysine; Enzyme N6-(dihydrolipoyl)lysine; [Dihydrolipoyllysine-residue acetyltransferase] S-acetyldihydrolipoyllysine

This pathway is Glycolysis / Gluconeogenesis - Streptomyces fungicidicus.
KEGG pathway sfug00010
Class: Metabolism > Carbohydrate metabolism

Glycolysis is the process of converting glucose into pyruvate and generating small amounts of ATP (energy) and NADH (reducing power). It is a central pathway that produces important precursor metabolites: six-carbon compounds of glucose-6P and fructose-6P and three-carbon compounds of glycerone-P, glyceraldehyde-3P, glycerate-3P, phosphoenolpyruvate, and pyruvate. Acetyl-CoA, another important precursor metabolite, is produced by oxidative decarboxylation of pyruvate. When the enzyme genes of this pathway are examined in completely sequenced genomes, the reaction steps of three-carbon compounds from glycerone-P to pyruvate form a conserved core module, which is found in almost all organisms and which sometimes contains operon structures in bacterial genomes. Gluconeogenesis is a synthesis pathway of glucose from noncarbohydrate precursors. It is essentially a reversal of glycolysis with minor variations of alternative paths.

Modules complete in this genome
* Glycolysis, core module involving three-carbon compounds (M00002)
* Gluconeogenesis, oxaloacetate => fructose-6P (M00003)
* Glycolysis (Embden-Meyerhof pathway), glucose => pyruvate (M00001)
* Pyruvate oxidation, pyruvate => acetyl-CoA (M00307)

Related pathways
* Citrate cycle (TCA cycle); Pentose phosphate pathway; Starch and sucrose metabolism; Pyruvate metabolism; Propanoate metabolism
